Pathway: beta-Lactam resistance - Pseudorhizobium flavum
KEGG pathway rfv01501
Organism: Pseudorhizobium flavum (Prokaryotes > Bacteria > Alphaproteobacteria > Pseudorhizobium)
Projected from a reference pathway through KEGG orthologs, so not all of it need apply to this organism.
Only part of this genome's gene assignments is listed here.
Class: Human Diseases > Drug resistance: antimicrobial

[Interactions and regulation (reference wiring, genes placed by orthology)]
* UDPMurNAc(oyl-L-Ala-D-gamma-Glu-L-Lys-D-Ala-D-Ala) inhibits RFYW14_01124 [ampR].
* RFYW14_01631 [nagZ] indirectly inhibits RFYW14_01124 [ampR].
* RFYW14_01125 [oxa] inhibits beta-Lactam antibiotics.
* beta-Lactam antibiotics inhibits RFYW14_00079 [mrcA]/RFYW14_01047 [mrcA]/RFYW14_01500 [mrcA], RFYW14_02232 [ftsI]/RFYW14_04285 [ftsI] and RFYW14_02582 [acrA].

[Genes]
* RFYW14_01631: beta-N-acetylhexosaminidase [K01207; EC 3.2.1.52]
* RFYW14_02582: efflux RND transporter periplasmic adaptor subunit [K03585]
* RFYW14_02232: penicillin-binding protein 2 [K03587; EC 3.4.16.4]
* RFYW14_04285: penicillin-binding protein 2 [K03587; EC 3.4.16.4]
* RFYW14_00079: penicillin-binding protein [K05366; EC 2.4.99.28, 3.4.16.4]
* RFYW14_01047: penicillin-binding protein [K05366; EC 2.4.99.28, 3.4.16.4]
* RFYW14_01500: penicillin-binding protein 1A [K05366; EC 2.4.99.28, 3.4.16.4]
* RFYW14_01125: class D beta-lactamase [K17838; EC 3.5.2.6]
* RFYW14_01124: LysR family transcriptional regulator [K17850]
* RFYW14_00897: sensor histidine kinase [K18143; EC 2.7.13.3]
* RFYW14_00896: DNA-binding response regulator [K18144]
